Organism: Paenibacillus pini JCM 16418. Proteins placed by automatic annotation (unreviewed entries).

Sub-pathway: 5-phospho-alpha-D-ribose 1-diphosphate from D-ribose 5-phosphate (route I)
Step 1 of 1: ribose-phosphate diphosphokinase (EC 2.7.6.1). Genes: prs (JCM16418_4869, W7YQ43)
  D-ribose 5-phosphate + ATP = 5-phospho-alpha-D-ribose 1-diphosphate + AMP + H(+) [RHEA:15609]

Not placed at a step:
Member: phosphopentomutase (EC 5.4.2.7). Genes: deoB (JCM16418_1619, W7YGL3)
  2-deoxy-alpha-D-ribose 1-phosphate = 2-deoxy-D-ribose 5-phosphate [RHEA:27658]
  alpha-D-ribose 1-phosphate = D-ribose 5-phosphate [RHEA:18793]

Pathway: 5-phospho-alpha-D-ribose 1-diphosphate biosynthesis (metabolic intermediate biosynthesis) in Paenibacillus pini JCM 16418.
